Pyrimidine biosynthesis in Sulfuriroseicoccus oceanibius T37

Genome GCF_010681825.2 (Verrucomicrobiota); 10 of 10 orthologous groups present.

- PyrB, Asparta (COG0540; Hte carbamoyltransferase, catalytic subunit): G3M56_RS12220 (WP_164364366.1, 315 aa)
- PyrC, Dihydroorotase (COG0418; EC 3.5.2.3): G3M56_RS06300 (WP_164362951.1, 339 aa)
  (S)-dihydroorotate + H2O = N-carbamoyl-L-aspartate + H(+)
- AllB, Dihydroorotase (COG0044; EC 3.5.2.3): G3M56_RS12215 (WP_164364368.1, 421 aa)
  (S)-dihydroorotate + H2O = N-carbamoyl-L-aspartate + H(+)
- PyrD, Dihydroorotate dehydrogenase (COG0167; EC 1.3.5.2): G3M56_RS11255 (WP_164365072.1, 351 aa)
  (S)-dihydroorotate + a quinone = orotate + a quinol
- PyrE, Orotate phosphoribosyltransferase (COG0461; EC 2.4.2.10): G3M56_RS10685 (WP_164362110.1, 203 aa)
  orotidine 5'-phosphate + diphosphate = orotate + 5-phospho-alpha-D-ribose 1-diphosphate
- PyrF, Orotidine-5'-phosphate decarboxylase (COG0284; EC 4.1.1.23): G3M56_RS10690 (WP_164362108.1, 260 aa)
  orotidine 5'-phosphate + H(+) = UMP + CO2
- Adk, Adenylate kinase (COG0563; EC 2.7.4.3): G3M56_RS00160 (WP_164364916.1, 247 aa), G3M56_RS03115 (WP_164363222.1, 210 aa)
  AMP + ATP = 2 ADP
- PyrH, Uridylate kinase (COG0528; EC 2.7.4.22): G3M56_RS01600 (WP_164363871.1, 249 aa)
  UMP + ATP = UDP + ADP
- Ndk, Nucleoside diphosphate kinase (COG0105; EC 2.7.4.6): G3M56_RS13215 (WP_164365230.1, 141 aa)
  (1) a ribonucleoside 5'-diphosphate + ATP = a ribonucleoside 5'-triphosphate + ADP. (2) a 2'-deoxyribonucleoside 5'-diphosphate + ATP = a 2'-deoxyribonucleoside 5'-triphosphate + ADP
- PyrG, CTP synthase (UTP-ammonia lyase) (COG0504; EC 6.3.4.2): G3M56_RS12565 (WP_164364260.1, 535 aa)
  UTP + L-glutamine + ATP + H2O = CTP + L-glutamate + ADP + phosphate + 2 H(+)
